Organism: Shimia gijangensis. Proteins placed by automatic annotation (unreviewed entries).

Member: thymidylate synthase (EC 2.1.1.45). Genes: thyA (SAMN05444000_10320, A0A1M6DVT5)
  dUMP + (6R)-5,10-methylene-5,6,7,8-tetrahydrofolate = 7,8-dihydrofolate + dTMP [RHEA:12104]

Pathway: dTTP biosynthesis (pyrimidine metabolism) in Shimia gijangensis.
